Organism: Brassica rapa ssp. Pekinensis
Source: ChinesecabbageCyc enzyme list, placed on PMN pathways by enzyme name (computationally predicted pathway/genome database)

Reaction steps:
1. acetyl-CoA + spermine => N1-acetylspermine + coenzyme A + H+ (EC 2.3.1.57)
   no enzyme is linked to this step in the database
2. N1-acetylspermine + dioxygen + H2O => spermidine + 3-acetamidopropanal + hydrogen peroxide (EC 1.5.3.13)
   no enzyme is linked to this step in the database
3. spermine + dioxygen + H2O => spermidine + 3-aminopropanal + hydrogen peroxide (EC 1.5.3.17, 1.5.3.16)
   enzyme: spermine oxidase, encoded by BRAA03G009330.3.5C, BRAA03G022610.3.5C, BRAA09G016040.3.5C, BRAA03G034830.3.5C, BRAA03G056130.3.5C, BRAA04G031730.3.5C, BRAA05G003330.3.5C, BRAA01G007960.3.5C, BRAA07G024500.3.5C, BRAA01G039160.3.5C, BRAA08G012300.3.5C, BRAA02G017300.3.5C, BRAA03G005930.3.5C
4. acetyl-CoA + spermidine => N1-acetylspermidine + H+ + coenzyme A (EC 2.3.1.57)
   enzyme: diamine N-acetyltransferase, encoded by BRAA04G024240.3.5C, BRAA04G024250.3.5C, BRAA05G012120.3.5C, BRAA05G025350.3.5C
   follows step 2
5. N1-acetylspermidine + dioxygen + H2O => putrescine + 3-acetamidopropanal + hydrogen peroxide (EC 1.5.3.13, 1.5.3.17)
   enzyme: N1-acetylspermidine oxidase, encoded by BRAA03G009330.3.5C, BRAA03G022610.3.5C, BRAA09G016040.3.5C, BRAA03G034830.3.5C, BRAA03G056130.3.5C, BRAA04G031730.3.5C, BRAA05G003330.3.5C, BRAA01G007960.3.5C, BRAA07G024500.3.5C, BRAA01G039160.3.5C, BRAA08G012300.3.5C, BRAA02G017300.3.5C, BRAA03G005930.3.5C

Genes (17): BRAA03G009330.3.5C, BRAA03G022610.3.5C, BRAA09G016040.3.5C, BRAA03G034830.3.5C, BRAA03G056130.3.5C, BRAA04G031730.3.5C, BRAA05G003330.3.5C, BRAA01G007960.3.5C, BRAA07G024500.3.5C, BRAA01G039160.3.5C, BRAA08G012300.3.5C, BRAA02G017300.3.5C, BRAA03G005930.3.5C, BRAA04G024240.3.5C, BRAA04G024250.3.5C, BRAA05G012120.3.5C, BRAA05G025350.3.5C

Pathway name: spermine and spermidine degradation I

Identifier: PWY-6117
Synonyms: polyamine degradation I
Pathway class: Spermine and Spermidine Degradation
Expected taxonomic range: Opisthokonta; Apicomplexa
References: PMID 13678416, 16756494, 15221502, 17371265

Summary (from the reference record of this pathway):
General Background Polyamines such as spermine and spermidine are required for normal cellular function through their interaction with cellular macromolecules. They are critical regulators of cell growth, differentiation and death. Their metabolism is complex and many mechanisms regulate their levels to maintain polyamine homeostasis, including transcriptional, translational and post-translational regulation. Polyamine research has been of particular interest in the development of drugs to treat parasitic infections and cancer. Polyamines are found in all forms of life with the exception of the Methanobacteriales and Halobacteriales orders of archaea. In eukaryotic cells, the three polyamines spermine, spermidine and putrescine are biosynthesized from L-arginine (via L-ornithine) and L-methionine (see pathways spermine biosynthesis, spermidine biosynthesis I and putrescine biosynthesis III). Their degradation has been described as a retroconversion (or counter-conversion) of the biosynthetic process. Reviewed in [PMID 13678416] and [PMID 16756494]. Also see putrescine degradation III. About This Pathway In mammalian cells, the main mechanism for spermine and spermidine degradation involves the use of acetyl-CoA to convert them to N1-acetylated derivatives in the cytosol (a rate-limiting, or regulatory step) controlled by the inducible enzyme spermidine/spermine N1-acetyltransferase. This is followed by oxidation of the N1-acetylated derivatives in perosxisomes by a peroxisomal polyamine oxidase that has a preference for acetylated substrates. In addition, a cytosolic spermine oxidase degrades spermine to spermidine. The 3-aminopropanal formed in this reaction is an intermediate in β-alanine biosynthesis (see β-alanine biosynthesis I and β-alanine biosynthesis). The metabolic fate of 3-acetamidopropanal is unclear, although it may be metabolized within peroxisomes by aldehyde and alcohol dehydrogenases and may give rise to β-alanine via EC 3.5.1.21 (reviewed in [PMID 15221502]). Hydrogen peroxide may be degraded by peroxisomal catalase. In addition to their retroconversion to spermidine or putrescine, the N1-acetylated derivatives are also be exported from normal cells into the extracellular environment, as is putrescine. However, they are found in high concentration inside cancer cells, which links altered polyamine metabolism with carcinogenesis. This is an active field of research. The direct conversion of spermine to spermidine without acetylation, via spermine oxidase, is a more recent discovery and its significance to polyamine metabolism is under investigation. Reviewed in [PMID 13678416, 16756494] and [PMID 17371265].
